# beta-Alanine metabolism - Pontibacter korlensis
KEGG pathway pko00410
Organism: Pontibacter korlensis (Prokaryotes > Bacteria > Bacteroidota > Pontibacter)
The steps and any description are KEGG's general ones. This genome's genes are matched to them by orthology.
Class: Metabolism > Metabolism of other amino acids

## Reactions
  beta-Alanine => Pantothenate. ATP + (R)-Pantoate + beta-Alanine <=> AMP + Diphosphate + Pantothenate (R02473, EC 6.3.2.1). Catalysed by pantoate--beta-alanine ligase: PKOR_06665.
  L-Aspartate => beta-Alanine. L-Aspartate <=> beta-Alanine + CO2 (R00489, EC 4.1.1.11). Catalysed by aspartate 1-decarboxylase: PKOR_06670.
  3-Aminopropanal => beta-Alanine. 3-Aminopropanal + NAD+ + H2O <=> beta-Alanine + NADH + H+ (R00904, EC 1.2.1.3). Catalysed by aldehyde dehydrogenase (NAD+): PKOR_21585.
  4-Aminobutyraldehyde => 4-Aminobutanoate. 4-Aminobutyraldehyde + NAD+ + H2O <=> 4-Aminobutanoate + NADH + H+ (R02549, EC 1.2.1.3). Catalysed by aldehyde dehydrogenase (NAD+): PKOR_21585.
